1-deoxy-D-xylulose 5-phosphate biosynthesis in Gluconobacter roseus NBRC 3990

Class: Metabolic intermediate biosynthesis. Proteins placed by automatic annotation (unreviewed entries).

Sub-pathway: 1-deoxy-D-xylulose 5-phosphate from D-glyceraldehyde 3-phosphate and pyruvate
Step 1 of 1: 1-deoxy-D-xylulose-5-phosphate synthase (EC 2.2.1.7). Genes: dxs (GRO01_23910, A0A4Y3M8E7)
  D-glyceraldehyde 3-phosphate + pyruvate + H(+) = 1-deoxy-D-xylulose 5-phosphate + CO2 [RHEA:12605]
